# External stimuli response > symbiont > symbiosis signalling pathway > symbiosis factor (VAPYRIN)

Organism: Panicum hallii
Source: MapMan bin assignment (PLAZA 5.0)

Genes assigned to this bin (1):
- Pahal.9G147100

Identifier: 26.10.1.10
Parent bin: External stimuli response > symbiont > symbiosis signalling pathway
